A KEGG organism pathway
Organism: Lysobacter soli (Prokaryotes > Bacteria > other Gammaproteobacteria > Lysobacter)
Projected from a reference pathway through KEGG orthologs, so not all of it need apply to this organism.

Reaction sequence 1 (genes listed for only part of it)
(1) Chorismate <=> 4-Hydroxybenzoate. 4-Hydroxybenzoate + Pyruvate <=> Chorismate (R01302, EC 4.1.3.40). Catalysed by chorismate lyase / 3-hydroxybenzoate synthase: GOY17_01120.
(2) 4-Hydroxybenzoate + all-trans-Polyprenyl diphosphate => 4-Hydroxy-3-polyprenylbenzoate. all-trans-Polyprenyl diphosphate + 4-Hydroxybenzoate <=> 4-Hydroxy-3-polyprenylbenzoate + Diphosphate (R05000, EC 2.5.1.39). Catalysed by 4-hydroxybenzoate polyprenyltransferase: GOY17_00365.
(3) 4-Hydroxy-3-polyprenylbenzoate => 2-Polyprenylphenol. 2-Polyprenylphenol + CO2 <=> 4-Hydroxy-3-polyprenylbenzoate (R04985, EC 4.1.1.98). Catalysed by 4-hydroxy-3-polyprenylbenzoate decarboxylase: GOY17_09480.
(4) 2-Polyprenylphenol => 2-Polyprenyl-6-hydroxyphenol. Reaction R08768. No gene is listed for this step.
(5) 2-Polyprenyl-6-hydroxyphenol => 2-Polyprenyl-6-methoxyphenol. 2-Polyprenyl-6-hydroxyphenol + S-Adenosyl-L-methionine <=> 2-Polyprenyl-6-methoxyphenol + S-Adenosyl-L-homocysteine (R08769, EC 2.1.1.222). Catalysed by 2-polyprenyl-6-hydroxyphenyl methylase / 3-demethylubiquinone-9 3-methyltransferase: ubiG (GOY17_12250).
(6) 2-Polyprenyl-6-methoxyphenol => 2-Methoxy-6-all-trans-polyprenyl-1,4-benzoquinol. 2-Polyprenyl-6-methoxyphenol + Oxygen <=> 2-Methoxy-6-all-trans-polyprenyl-1,4-benzoquinol + H2O (R12658, EC 1.14.13.-). Catalysed by 2-octaprenyl-6-methoxyphenol hydroxylase: ubiH (GOY17_04565).
(7) 2-Methoxy-6-all-trans-polyprenyl-1,4-benzoquinol => 5-Methoxy-2-methyl-3-(all-trans-polyprenyl)benzene-1,4-diol. S-Adenosyl-L-methionine + 2-Methoxy-6-all-trans-polyprenyl-1,4-benzoquinol <=> S-Adenosyl-L-homocysteine + 5-Methoxy-2-methyl-3-(all-trans-polyprenyl)benzene-1,4-diol (R09737, EC 2.1.1.201). Catalysed by demethylmenaquinone methyltransferase / 2-methoxy-6-polyprenyl-1,4-benzoquinol methylase: ubiE (GOY17_02195).
(8) 5-Methoxy-2-methyl-3-(all-trans-polyprenyl)benzene-1,4-diol => 3-Demethylubiquinol. 5-Methoxy-2-methyl-3-(all-trans-polyprenyl)benzene-1,4-diol + Reduced acceptor + Oxygen <=> 3-Demethylubiquinol + Acceptor + H2O (R12067, EC 1.14.99.60). Catalysed by 3-demethoxyubiquinol 3-hydroxylase: GOY17_04570; 3-demethoxyubiquinol 3-hydroxylase: coq7 (GOY17_03350), GOY17_11800.
(9) 3-Demethylubiquinol => Ubiquinol. S-Adenosyl-L-methionine + 3-Demethylubiquinol <=> S-Adenosyl-L-homocysteine + Ubiquinol (R12657, EC 2.1.1.64). Catalysed by 2-polyprenyl-6-hydroxyphenyl methylase / 3-demethylubiquinone-9 3-methyltransferase: ubiG.

Further reactions
- 1,4-Dihydroxy-2-naphthoyl-CoA => 1,4-Dihydroxy-2-naphthoate. 1,4-Dihydroxy-2-naphthoyl-CoA + H2O <=> 1,4-Dihydroxy-2-naphthoate + CoA (R07262, EC 3.1.2.28). Catalysed by 1,4-dihydroxy-2-naphthoyl-CoA hydrolase: GOY17_00735.
- Demethylmenaquinol => Menaquinol. Demethylmenaquinol + S-Adenosyl-L-methionine <=> Menaquinol + S-Adenosyl-L-homocysteine (R09736, EC 2.1.1.163). Catalysed by demethylmenaquinone methyltransferase / 2-methoxy-6-polyprenyl-1,4-benzoquinol methylase: ubiE.
- Phylloquinone => Phylloquinol. Phylloquinone + NADH + H+ <=> Phylloquinol + NAD+ (R03816, EC 1.6.5.2). Catalysed by NAD(P)H dehydrogenase (quinone): wrbA (GOY17_04765).
- Links 2-Polyprenyl-3-methyl-6-methoxy-1,4-benzoquinone and 2-Polyprenyl-3-methyl-5-hydroxy-6-methoxy-1,4-benzoquinone. 2-Polyprenyl-3-methyl-6-methoxy-1,4-benzoquinone + Reduced acceptor + Oxygen <=> 2-Polyprenyl-3-methyl-5-hydroxy-6-methoxy-1,4-benzoquinone + Acceptor + H2O (R08775, EC 1.14.13.-). Catalysed by 3-demethoxyubiquinol 3-hydroxylase: GOY17_04570; 3-demethoxyubiquinol 3-hydroxylase: coq7, GOY17_11800.
- Menaquinone => Menaquinol. Menaquinone + H+ + NADH <=> Menaquinol + NAD+ (R02964, EC 1.6.5.2). Catalysed by NAD(P)H dehydrogenase (quinone): wrbA.
- 3-(4-Hydroxyphenyl)pyruvate => Homogentisate. 3-(4-Hydroxyphenyl)pyruvate + Oxygen <=> Homogentisate + CO2 (R02521, EC 1.13.11.27). Catalysed by 4-hydroxyphenylpyruvate dioxygenase: hppD (GOY17_03205).
- 2-Polyprenyl-6-methoxyphenol + Oxygen <=> 2-Polyprenyl-6-methoxy-1,4-benzoquinone + H2O (R08773, EC 1.14.13.-). Catalysed by 2-octaprenyl-6-methoxyphenol hydroxylase: ubiH.
- 2-Polyprenyl-6-methoxy-1,4-benzoquinone + S-Adenosyl-L-methionine <=> 2-Polyprenyl-3-methyl-6-methoxy-1,4-benzoquinone + S-Adenosyl-L-homocysteine (R08774). Catalysed by demethylmenaquinone methyltransferase / 2-methoxy-6-polyprenyl-1,4-benzoquinol methylase: ubiE.

The pathway described above: Ubiquinone and other terpenoid-quinone biosynthesis - Lysobacter soli
KEGG pathway lsol00130
Class: Metabolism > Metabolism of cofactors and vitamins
